Organism: Ananas comosus
Source: MapMan bin assignment (PLAZA 5.0)

Genes assigned to this bin (10):
Aco001683 Aco007021 Aco011844 Aco015463 Aco022929 Aco029104 LOC109703626 LOC109709488 LOC109723820 LOC109727881

MapMan bin: RNA biosynthesis > transcriptional regulation > Homeobox  transcription factor superfamily > transcription factor (WOX)
Identifier: 15.5.3.6
Parent bin: RNA biosynthesis > transcriptional regulation > Homeobox  transcription factor superfamily
